Organism: Brassica oleracea var. capitata
Source: Boleracea_capitataCyc enzyme list, placed on PMN pathways by enzyme name (computationally predicted pathway/genome database)

Steps:
1. a CDP-diacylglycerol + myo-inositol => a 1-phosphatidyl-1D-myo-inositol + CMP + H+ (EC 2.7.8.11)
   enzyme: phosphatidylinositol synthase, encoded by Bol027825, Bol014379, Bol016070, Bol010495, Bol024074, Bol014702
2. a 1-phosphatidyl-1D-myo-inositol + ATP => a 1-phosphatidyl-1D-myo-inositol 3-phosphate + ADP + H+ (EC 2.7.1.137)
   enzyme: phosphatidylinositol 3-kinase, encoded by Bol008185
3. a 1-phosphatidyl-1D-myo-inositol 3-phosphate + ATP => 1-phosphatidyl-1D-myo-inositol 3,5-bisphosphate + ADP + H+ (EC 2.7.1.150)
   enzyme: phosphatidylinositol-3-phosphate 5-kinase, encoded by Bol035574, Bol005833, Bol034970, Bol015675, Bol016167, Bol013564
   follows step 4
4. 1-phosphatidyl-1D-myo-inositol 3,5-bisphosphate + H2O => a 1-phosphatidyl-1D-myo-inositol 3-phosphate + phosphate (EC 3.1.3)
   enzyme: PI(3,5)P25'phosphatase, encoded by Bol009779, Bol009781, Bol044504, Bol014385, Bol009777, Bol009778, Bol014381, Bol025774, Bol035788, Bol038305, Bol040450, Bol036105, Bol012338, Bol045172, Bol005915
5. a 1-phosphatidyl-1D-myo-inositol + ATP => a 1-phosphatidyl-1D-myo-inositol 4-phosphate + ADP + H+ (EC 2.7.1.67)
   enzyme: phosphatidylinositol 4-kinase, encoded by Bol022006, Bol045463, Bol021783, Bol015830, Bol024958, Bol020588, Bol010380, Bol040719, Bol042723, Bol022448, Bol019547, Bol019549, Bol016769, Bol014914, Bol014924
   follows step 1
6. a 1-phosphatidyl-1D-myo-inositol 4-phosphate + ATP => a 1-phosphatidyl-1D-myo-inositol 4,5-bisphosphate + ADP + H+ (EC 2.7.1.68)
   enzyme: phosphatidylinositol 4 phosphate 5 kinase, encoded by Bol023029, Bol006910, Bol044315, Bol045474, Bol031289, Bol045728, Bol020566, Bol014334, Bol011474, Bol036684, Bol040693, Bol009699, Bol018996, Bol019002, Bol039347, Bol032836, Bol026132, Bol027543
7. a 1-phosphatidyl-1D-myo-inositol 4,5-bisphosphate + ATP => 1-phosphatidyl-1D-myo-inositol 3,4,5-trisphosphate + ADP + H+ (EC 2.7.1.153)
   no enzyme is linked to this step in the database
8. a 1-phosphatidyl-1D-myo-inositol 4-phosphate + ATP => a 1-phosphatidyl-1D-myo-inositol 3,4-bisphosphate + ADP + H+ (EC 2.7.1.154)
   no enzyme is linked to this step in the database
   follows step 5

Genes (61): Bol027825, Bol014379, Bol016070, Bol010495, Bol024074, Bol014702, Bol008185, Bol035574, Bol005833, Bol034970, Bol015675, Bol016167, Bol013564, Bol009779, Bol009781, Bol044504, Bol014385, Bol009777, Bol009778, Bol014381, Bol025774, Bol035788, Bol038305, Bol040450, Bol036105, Bol012338, Bol045172, Bol005915, Bol022006, Bol045463, Bol021783, Bol015830, Bol024958, Bol020588, Bol010380, Bol040719, Bol042723, Bol022448, Bol019547, Bol019549, Bol016769, Bol014914, Bol014924, Bol023029, Bol006910, Bol044315, Bol045474, Bol031289, Bol045728, Bol020566, Bol014334, Bol011474, Bol036684, Bol040693, Bol009699, Bol018996, Bol019002, Bol039347, Bol032836, Bol026132, Bol027543

Pathway name: 3-phosphoinositide biosynthesis

Identifier: PWY-6352
Synonyms: phosphatidylinositol-3,4-bisphosphate biosynthesis; phosphatidylinositol 3-phosphate biosynthesis; phosphatidylinositol-3,4,5-triphosphate biosynthesis
Pathway class: Phospholipid Biosynthesis
Linked pathways: myo-inositol -> myo-inositol biosynthesis
Evidence in the reference record: computational

Summary (from the reference record of this pathway):
Phosphoinositides play a key role in signal transduction in the eukaryotic cell, transmitting signals from the cell surface to modulate intracellular processes. One well known phosphoinositide pathway produces the secondary messengers D-myo-inositol (1,4,5)-trisphosphate and diacylglycerol and is described in D-myo-inositol (1,4,5)-trisphosphate biosynthesis.

The 3-phosphoinositide pathway described here is another one of the major pathways of intracellular signal transduction. At the center of this pathway are the phosphatidylinositol 3-kinases (PI 3-kinases), enzymes that produce the monophosphate phosphatidylinositol 3-phosphate, the bisphosphate phosphatidylinositol 3,4-bisphosphate and the trisphosphate phosphatidylinositol 3,4,5-trisphosphate, all important compounds in signaling cascades that influences a wide variety of cellular functions.

The 3-phosphoinositide pathway has been implicated in growth factor-dependent mitogenesis, membrane ruffling and glucose uptake, cell proliferation, oncogenic transformation, cell survival, cell migration, and intracellular protein trafficking. [PMID 8086005]. Some of the products of the PI 3-kinases, namely phosphatidylinositol 3,4-bisphosphate and the trisphosphate phosphatidylinositol 3,4,5-trisphosphate, are almost absent in quiescent cells but are produced rapidly upon stimulation by a variety of factors, suggesting a likely function as second messengers. In addition, these compounds do not seem to be substrates for phospholipases C [PMID 2553693], and it has been proposed that they may act via the activation of certain protein kinases such as Akt/RAC/PKB and certain protein kinase C isoforms [PMID 8181054, 7798235].

The enzymes responsible for the generation of 3' phosphoinositides, phosphatidylinositol 3-kinases, have been assigned to three classes based on structural similarity, substrate specificity, and probable mechanism of activation [PMID 9247130].

Class I is composed of heterodimeric enzymes, each containing one catalytic subunit, encoded by PIK3CA, PIK3CB, PIK3CG or PIK3CD, and one regulatory subunit, encoded by PIK3R1, PIK3R2, PIK3R3, PIK3R5 or PIK3R6. Even though all class I enzymes can phosphorylate in vitro phosphatidylinositol, a 1-phosphatidyl-1D-myo-inositol 4-phosphate and a 1-phosphatidyl-1D-myo-inositol 4,5-bisphosphate, only the later is beleived to be the in vivo substrate (EC 2.7.1.153).

Class II enzymes are monomeric proteins that are distinguished by a carboxy-terminal C2 (CalB) Ca2+-binding domain [PMID 9632630], and are encoded by PIK3C2A, PIK3C2B and PIK3C2G. They accept several types of substrates, and are the only mammalian enzyme thought to catalyze EC 2.7.1.154.

Class III enzymes are heterodimeric, composed of a catalytic subunit (PIK3C3) and a regulatory subunit (PIK3R4). These enzymes, which are homologs of the yeast Vps34p protein, can only phosphorylate an L-1-phosphatidyl-inositol (EC 2.7.1.137).
